Oxidative Phosphorylation in Monashia flava MUSC 78
Subsystem of EMBL GEMs Monashia flava MUSC 78, a genome-scale metabolic model of Monashia flava MUSC 78. It holds 14 reactions and 21 genes.
The model file names no subsystems; reactions are grouped by the subsystem or pathway that their identifiers have in BiGG, VMH, KEGG or MetaCyc, so a group may be only a fragment of its pathway.

- 2 H+ [cytosol] + 0.5 O2 [cytosol] + Ubiquinol-8 [cytosol] → H2O [cytosol] + Ubiquinone-8 [cytosol] + 2 H+ [extracellular space]. Cytochrome oxidase bd (ubiquinol-8: 2 protons), encoded by WP_076262326.1 and WP_076262328.1 and WP_076262330.1 and WP_076262343.1.
- Ubiquinone-8 [cytosol] + D-Glucose [periplasm] + H2O [periplasm] → Ubiquinol-8 [cytosol] + D-Gluconate [periplasm] + H+ [periplasm]. Glucose dehydrogenase (ubiquinone-8 as acceptor) (periplasm), encoded by WP_083707437.1 or WP_083707448.1.
- L-Lactate + Ubiquinone-8 → Pyruvate + Ubiquinol-8 in the cytosol. L-Lactate dehydrogenase (ubiquinone) (EC 1.1.2.3), encoded by WP_076262422.1 and WP_076262424.1 and WP_076262426.1.
- H2O + Pyruvate + Ubiquinone-8 → Acetate + CO2 + Ubiquinol-8 in the cytosol. Pyruvate oxidase, encoded by WP_076262105.1.
- L-Lactate + Menaquinone 8 → Menaquinol 8 + Pyruvate in the cytosol. L-Lactate dehydrogenase (menaquinone) (EC 1.1.2.3), encoded by WP_076262422.1 and WP_076262424.1 and WP_076262426.1.
- H+ + NADH + Ubiquinone-8 → NAD+ + Ubiquinol-8 in the cytosol. NADH dehydrogenase (ubiquinone-8 ), encoded by WP_083706915.1.
- H+ + NADPH + Ubiquinone-8 → NADP+ + Ubiquinol-8 in the cytosol. NADPH Quinone Reductase (Ubiquinone-8), encoded by WP_076261669.1.
- NAD+ + NADPH → NADH + NADP+ in the cytosol. NAD transhydrogenase (EC 1.6.1.3), encoded by WP_076258533.1 and WP_076258535.1.
- 5 H+ + 3 NADH + Nitrite → 2 H2O + 3 NAD+ + Ammonium in the cytosol. Nitrite Reductase (NADH) (EC 1.7.1.4), encoded by WP_076259641.1 and WP_076263997.1 and WP_083707029.1.
- H+ + NADPH + Ubiquinone → NADP+ + Ubiquinol in the cytosol. QRr, encoded by WP_076262755.1.
- NADH [cytosol] + NADP+ [cytosol] + 2 H+ [extracellular space] → 2 H+ [cytosol] + NAD+ [cytosol] + NADPH [cytosol]. NAD(P) transhydrogenase (EC 1.6.1.1), encoded by WP_076258533.1 and WP_076258535.1.
- NADH [cytosol] + NADP+ [cytosol] + 2 H+ [periplasm] → 2 H+ [cytosol] + NAD+ [cytosol] + NADPH [cytosol]. NAD(P) transhydrogenase (periplasm) (EC 1.6.1.1), encoded by WP_076258533.1 and WP_076258535.1.
- 2-Demethylmenaquinol 8 [cytosol] + H+ [extracellular space] + Trimethylamine N-oxide [extracellular space] → 2-Demethylmenaquinone 8 [cytosol] + H2O [extracellular space] + Trimethylamine [extracellular space]. Trimethylamine N-oxide reductase (demethylmenaquinol 8), no gene assigned.
- H+ + NADPH + Oxidized thioredoxin → NADP+ + Reduced thioredoxin in the cytosol. Thioredoxin reductase (NADPH) (EC 1.8.1.9), encoded by WP_076259215.1 or WP_076262797.1 or WP_076263020.1.